Organism: Xenopus tropicalis

Ligands in cell-cell communication lists:
1. jam2: listed by ConnectomeDB2025; inferred from the human pair; PMID 25119047

Receptor: tstd1